Vancomycin resistance - Rhodobacterales bacterium HKCCA1288
KEGG pathway rbx01502
Organism: Rhodobacterales bacterium HKCCA1288 (Prokaryotes > Bacteria > Alphaproteobacteria > unclassified Rhodobacterales)
Genes are placed on KEGG's reference pathway by orthology. The organism may not use every step.
Class: Human Diseases > Drug resistance: antimicrobial

Genes:
I3V23_00075: D-alanine--D-alanine ligase [K01921; EC 6.3.2.4]
alr (I3V23_03810): alanine racemase [K01775; EC 5.1.1.1]
murF (I3V23_00035): UDP-N-acetylmuramoyl-tripeptide--D-alanyl-D-alanine ligase [K01929; EC 6.3.2.10]
I3V23_00040: phospho-N-acetylmuramoyl-pentapeptide-transferase [K01000; EC 2.7.8.13]
I3V23_00055: UDP-N-acetylglucosamine--N-acetylmuramyl-(pentapeptide) pyrophosphoryl-undecaprenol N-acetylglucosamine transferase [K02563; EC 2.4.1.227]
